Organism: Tannerella sp. oral taxon BU063 isolate Cell 6/7/9. Proteins placed by automatic annotation (unreviewed entries).

Sub-pathway: L-serine from 3-phospho-D-glycerate
Step 2 of 3: phosphoserine transaminase (EC 2.6.1.52). Genes: serC (T231_09085, W2CRB4)
  O-phospho-L-serine + 2-oxoglutarate = 3-phosphooxypyruvate + L-glutamate [RHEA:14329]
  4-(phosphooxy)-L-threonine + 2-oxoglutarate = (R)-3-hydroxy-2-oxo-4-phosphooxybutanoate + L-glutamate [RHEA:16573]

Pathway: L-serine biosynthesis (amino-acid biosynthesis) in Tannerella sp. oral taxon BU063 isolate Cell 6/7/9.
